Organism: Coriobacterium glomerans PW2, genome GCF_000195315.1 (Actinomycetota); 1 of 2 orthologous groups of one pathway present.

- AsnB, Asparagine synthetase B (glutamine-hydrolyzing) (COG0367; EC 6.3.5.4): CORGL_RS00830 (WP_013708031.1, 626 aa)
  L-aspartate + L-glutamine + ATP + H2O = L-asparagine + L-glutamate + AMP + diphosphate + H(+)
Not found in this genome: AsnA (COG2502)

Pathway or system: Asparagine biosynthesis.
